A KEGG organism pathway
Organism: Mycobacterium kiyosense (Prokaryotes > Bacteria > Actinomycetota > Mycobacterium)
The steps and any description are KEGG's general ones. This genome's genes are matched to them by orthology.
Only part of this genome's gene assignments is listed here.

Genes:
  IWGMT90018_42990: hypothetical protein [K02314; EC 5.6.2.3]
  dnaG (IWGMT90018_21450): DNA primase [K02316; EC 2.7.7.101]
  polA (IWGMT90018_33160): DNA polymerase I [K02335; EC 2.7.7.7]
  dnaE (IWGMT90018_33970): DNA polymerase III subunit alpha [K02337; EC 2.7.7.7]
  dnaN (IWGMT90018_00020): DNA polymerase III subunit beta [K02338; EC 2.7.7.7]
  IWGMT90018_20750: hypothetical protein [K02340; EC 2.7.7.7]
  IWGMT90018_58460: hypothetical protein [K02341; EC 2.7.7.7]
  IWGMT90018_24960: hypothetical protein [K02342; EC 2.7.7.7]
  dnaQ (IWGMT90018_59840): DNA polymerase III subunit epsilon [K02342; EC 2.7.7.7]
  IWGMT90018_59930: hypothetical protein [K02343; EC 2.7.7.7]
  rnhA (IWGMT90018_01150): ribonuclease H [K03469; EC 3.1.26.4]
  rnhB (IWGMT90018_40130): ribonuclease HII [K03470; EC 3.1.26.4]
  IWGMT90018_24500: hypothetical protein [K22316; EC 3.1.26.4, 3.1.3.73]

Name of this pathway: DNA replication - Mycobacterium kiyosense
KEGG pathway mky03030
Class: Genetic Information Processing > Replication and repair
